# Polyketide sugar unit biosynthesis - Burkholderia diffusa
KEGG pathway bdf00523
Organism: Burkholderia diffusa (Prokaryotes > Bacteria > Betaproteobacteria > Burkholderia)
Derived from the reference map by orthology, which does not show that the pathway is active here.
Class: Metabolism > Metabolism of terpenoids and polyketides

dTDP-L-Rha biosynthesis, Glc-1P => dTDP-L-Rha (module M00793, complete in this genome):
1. D-Glucose 1-phosphate => dTDP-glucose. dTTP + D-Glucose 1-phosphate <=> Diphosphate + dTDP-glucose (R02328, EC 2.7.7.24). Catalysed by glucose-1-phosphate thymidylyltransferase: WI26_03445, WI26_03875.
2. dTDP-glucose => dTDP-4-oxo-6-deoxy-D-glucose. dTDP-glucose <=> dTDP-4-oxo-6-deoxy-D-glucose + H2O (R06513, EC 4.2.1.46). Catalysed by dTDP-glucose 4,6-dehydratase: WI26_03450, WI26_03870.
3. dTDP-4-oxo-6-deoxy-D-glucose <=> dTDP-4-dehydro-beta-L-rhamnose (R06514, EC 5.1.3.13). Catalysed by dTDP-4-dehydrorhamnose 3,5-epimerase: WI26_03440, WI26_03880.
4. dTDP-4-dehydro-beta-L-rhamnose => dTDP-L-rhamnose. dTDP-L-rhamnose + NADP+ <=> dTDP-4-dehydro-beta-L-rhamnose + NADPH + H+ (R02777, EC 1.1.1.133). Catalysed by dTDP-4-dehydrorhamnose reductase: WI26_03435, WI26_03885, WI26_29715.

Modules complete in this genome:
  dTDP-L-Rha biosynthesis, Glc-1P => dTDP-L-Rha (M00793)
